Pathway: Degradation of flavonoids - Rufibacter sp. DG15C
KEGG pathway rud00946
Organism: Rufibacter sp. DG15C (Prokaryotes > Bacteria > Bacteroidota > Rufibacter)
Genes are placed on KEGG's reference pathway by orthology. The organism may not use every step.
Class: Metabolism > Biosynthesis of other secondary metabolites

Flavonoids are polyphenolic compounds with the C6-C3-C6 skeleton structure. Natural flavonoids, including their O-glycoside and C-glycoside forms, are synthesized as plant secondary metabolites and thus ubiquitously found in foods of plant origin. Because of the potential health benefits of dietary flavonoids, there has been much interest in characterizing the involvement of gut microbiome and identifying key metabolites and their interactions. For example, equol metabolized from soy products is known to have estrogenic activity.

Reactions
- Daidzin => Daidzein. Daidzin + H2O <=> Daidzein + beta-D-Glucose (R13051, EC 3.2.1.21). Catalysed by beta-glucosidase: TH61_02755, TH61_03455.
- Genistin => Genistein. Genistin + H2O <=> Genistein + beta-D-Glucose (R13052, EC 3.2.1.21). Catalysed by beta-glucosidase: TH61_02755, TH61_03455.
- Isoquercitrin => Quercetin. Isoquercitrin + H2O <=> Quercetin + beta-D-Glucose (R13065, EC 3.2.1.21). Catalysed by beta-glucosidase: TH61_02755, TH61_03455.
- Naringenin 7-O-beta-D-glucoside => Naringenin. Naringenin 7-O-beta-D-glucoside + H2O <=> Naringenin + beta-D-Glucose (R13081, EC 3.2.1.21). Catalysed by beta-glucosidase: TH61_02755, TH61_03455.
